# Thiamine metabolism - Anaeromyxobacter paludicola
KEGG pathway apau00730
Organism: Anaeromyxobacter paludicola (Prokaryotes > Bacteria > Myxococcota > Anaeromyxobacter)
Projected from a reference pathway through KEGG orthologs, so not all of it need apply to this organism.
Class: Metabolism > Metabolism of cofactors and vitamins

[Thiamine biosynthesis, prokaryotes, AIR (+ DXP/glycine) => TMP/TPP (module M00895, partly present)]
1. Sulfur-carrier protein => Adenylyl-[sulfur-carrier protein]. Reaction R07459. No gene is listed for this step.
2. Adenylyl-[sulfur-carrier protein] => Thiocarboxy-[sulfur-carrier protein]. Reaction R07461. No gene is listed for this step.
3. New starting compound: Glycine => Iminoglycine. Glycine + Oxygen <=> Iminoglycine + Hydrogen peroxide (R07463, EC 1.4.3.19). Catalysed by glycine oxidase: thiO (AMPC_27210).
4. 1-Deoxy-D-xylulose 5-phosphate + Iminoglycine + Thiocarboxy-[sulfur-carrier protein] => 2-[(2R,5Z)-2-Carboxy-4-methylthiazol-5(2H)-ylidene]ethyl phosphate. 1-Deoxy-D-xylulose 5-phosphate + Iminoglycine + Thiocarboxy-[sulfur-carrier protein] <=> 2-[(2R,5Z)-2-Carboxy-4-methylthiazol-5(2H)-ylidene]ethyl phosphate + Sulfur-carrier protein + 2 H2O (R10247, EC 2.8.1.10). Catalysed by thiazole synthase: thiG (AMPC_02140).
5. 2-[(2R,5Z)-2-Carboxy-4-methylthiazol-5(2H)-ylidene]ethyl phosphate => 2-(2-Carboxy-4-methylthiazol-5-yl)ethyl phosphate. Reaction R09977. No gene is listed for this step.
6. New starting compound: Aminoimidazole ribotide => 4-Amino-2-methyl-5-(phosphooxymethyl)pyrimidine. Aminoimidazole ribotide + S-Adenosyl-L-methionine <=> 4-Amino-2-methyl-5-(phosphooxymethyl)pyrimidine + 5'-Deoxyadenosine + L-Methionine + Formate + CO (R03472, EC 4.1.99.17). Catalysed by phosphomethylpyrimidine synthase: thiC (AMPC_08270).
7. 4-Amino-2-methyl-5-(phosphooxymethyl)pyrimidine => 4-Amino-5-hydroxymethyl-2-methylpyrimidine diphosphate. ATP + 4-Amino-2-methyl-5-(phosphooxymethyl)pyrimidine <=> ADP + 4-Amino-5-hydroxymethyl-2-methylpyrimidine diphosphate (R04509, EC 2.7.4.7). Catalysed by hydroxymethylpyrimidine/phosphomethylpyrimidine kinase: AMPC_28840.
8. 4-Amino-5-hydroxymethyl-2-methylpyrimidine diphosphate + 2-(2-Carboxy-4-methylthiazol-5-yl)ethyl phosphate => Thiamin monophosphate. 4-Amino-5-hydroxymethyl-2-methylpyrimidine diphosphate + 2-(2-Carboxy-4-methylthiazol-5-yl)ethyl phosphate <=> Thiamin monophosphate + Diphosphate + CO2 (R10712, EC 2.5.1.3). Catalysed by thiamine-phosphate pyrophosphorylase: thiE (AMPC_28820).
9. Thiamin monophosphate => Thiamin diphosphate. ATP + Thiamin monophosphate <=> ADP + Thiamin diphosphate (R00617, EC 2.7.4.16). Catalysed by thiamine-monophosphate kinase: thiL (AMPC_27920).

[Thiamine salvage pathway, HMP/HET => TMP (module M00899, partly present)]
1. 5-(2-Hydroxyethyl)-4-methylthiazole => 4-Methyl-5-(2-phosphooxyethyl)thiazole. Reaction R04448. No gene is listed for this step.
2. New starting compound: 4-Amino-5-hydroxymethyl-2-methylpyrimidine => 4-Amino-2-methyl-5-(phosphooxymethyl)pyrimidine. ATP + 4-Amino-5-hydroxymethyl-2-methylpyrimidine <=> ADP + 4-Amino-2-methyl-5-(phosphooxymethyl)pyrimidine (R03471, EC 2.7.1.49). Catalysed by hydroxymethylpyrimidine/phosphomethylpyrimidine kinase: AMPC_28840.
3. 4-Amino-2-methyl-5-(phosphooxymethyl)pyrimidine => 4-Amino-5-hydroxymethyl-2-methylpyrimidine diphosphate. Reaction R04509 (AMPC_28840), as in step 7 of module M00895.
4. 4-Amino-5-hydroxymethyl-2-methylpyrimidine diphosphate + 4-Methyl-5-(2-phosphooxyethyl)thiazole => Thiamin monophosphate. 4-Amino-5-hydroxymethyl-2-methylpyrimidine diphosphate + 4-Methyl-5-(2-phosphooxyethyl)thiazole <=> Diphosphate + Thiamin monophosphate (R03223, EC 2.5.1.3). Catalysed by thiamine-phosphate pyrophosphorylase: thiE.

[Further reactions]
  Thiamin diphosphate => Thiamin triphosphate. Thiamin diphosphate + ADP <=> Thiamin triphosphate + AMP (R11319, EC 2.7.4.3). Catalysed by adenylate kinase: AMPC_06310.
  D-Glyceraldehyde 3-phosphate + Pyruvate => 1-Deoxy-D-xylulose 5-phosphate. Pyruvate + D-Glyceraldehyde 3-phosphate <=> 1-Deoxy-D-xylulose 5-phosphate + CO2 (R05636, EC 2.2.1.7). Catalysed by 1-deoxy-D-xylulose-5-phosphate synthase: dxs1 (AMPC_14390).
  [Enzyme]-cysteine + L-Cysteine => [Enzyme]-S-sulfanylcysteine. [Enzyme]-cysteine + L-Cysteine <=> [Enzyme]-S-sulfanylcysteine + L-Alanine (R07460, EC 2.8.1.7). Catalysed by cysteine desulfurase: AMPC_14810, iscS (AMPC_21730).
